Lipoprotein biosynthesis (signal peptide cleavage) in Baia soyae

Class: Protein modification. Proteins placed by automatic annotation (unreviewed entries).

Other members. Genes: lspA (EDD57_10242, A0A4V2SYH0)
